A KEGG organism pathway
Organism: Sphingobacteriaceae bacterium GW460-11-11-14-LB5 (Prokaryotes > Bacteria > Bacteroidota > unclassified Sphingobacteriaceae)
Genes are placed on KEGG's reference pathway by orthology. The organism may not use every step.

## Reaction sequence 1
1. Pyruvate + Thiamin diphosphate => 2-(alpha-Hydroxyethyl)thiamine diphosphate. Pyruvate + Thiamin diphosphate <=> 2-(alpha-Hydroxyethyl)thiamine diphosphate + CO2 (R00014, EC 1.2.4.1). Catalysed by pyruvate dehydrogenase E1 component subunit alpha: CA265_19580; pyruvate dehydrogenase E1 component subunit beta: CA265_18860.
2. 2-(alpha-Hydroxyethyl)thiamine diphosphate + Enzyme N6-(lipoyl)lysine <=> [Dihydrolipoyllysine-residue acetyltransferase] S-acetyldihydrolipoyllysine + Thiamin diphosphate (R03270, EC 1.2.4.1). Catalysed by pyruvate dehydrogenase E1 component subunit alpha: CA265_19580; pyruvate dehydrogenase E1 component subunit beta: CA265_18860.
3. [Dihydrolipoyllysine-residue acetyltransferase] S-acetyldihydrolipoyllysine <=> Acetyl-CoA + Enzyme N6-(dihydrolipoyl)lysine. Acetyl-CoA + Enzyme N6-(dihydrolipoyl)lysine <=> CoA + [Dihydrolipoyllysine-residue acetyltransferase] S-acetyldihydrolipoyllysine (R02569, EC 2.3.1.12). Catalysed by pyruvate dehydrogenase E2 component (dihydrolipoyllysine-residue acetyltransferase): CA265_19585.
Alternative to steps 1-3: Pyruvate => Acetyl-CoA. Pyruvate + CoA + NAD+ <=> Acetyl-CoA + CO2 + NADH + H+ (R00209, EC 1.2.1.104). Catalysed by pyruvate dehydrogenase E1 component subunit alpha: CA265_19580; pyruvate dehydrogenase E1 component subunit beta: CA265_18860; dihydrolipoyl dehydrogenase: CA265_05155, CA265_24150; pyruvate dehydrogenase E2 component (dihydrolipoyllysine-residue acetyltransferase): CA265_19585.
4. Enzyme N6-(dihydrolipoyl)lysine <=> Enzyme N6-(lipoyl)lysine. Enzyme N6-(dihydrolipoyl)lysine + NAD+ <=> Enzyme N6-(lipoyl)lysine + NADH + H+ (R07618, EC 1.8.1.4). Catalysed by dihydrolipoyl dehydrogenase: CA265_05155, CA265_24150.

## Reaction sequence 2
1. Acetyl-CoA <=> Acetyl phosphate. Acetyl-CoA + Orthophosphate <=> CoA + Acetyl phosphate (R00230, EC 2.3.1.8). Catalysed by phosphate acetyltransferase: CA265_10080.
2. Acetyl phosphate <=> Acetate. ATP + Acetate <=> ADP + Acetyl phosphate (R00315, EC 2.7.2.1). Catalysed by acetate kinase: CA265_10085.

## Reaction sequence 3
1. Phosphoenolpyruvate + CO2 => Oxaloacetate. Orthophosphate + Oxaloacetate <=> H2O + Phosphoenolpyruvate + CO2 (R00345, EC 4.1.1.31). Catalysed by phosphoenolpyruvate carboxylase: CA265_21350.
2. Oxaloacetate <=> (S)-Malate. (S)-Malate + NAD+ <=> Oxaloacetate + NADH + H+ (R00342, EC 1.1.1.37). Catalysed by malate dehydrogenase: CA265_03080.

## Further reactions
(S)-Malate <=> Pyruvate + CO2. (S)-Malate + NADP+ <=> Pyruvate + CO2 + NADPH + H+ (R00216, EC 1.1.1.40). Catalysed by malate dehydrogenase (oxaloacetate-decarboxylating)(NADP+): CA265_19000.
Phosphoenolpyruvate => Pyruvate. ATP + Pyruvate <=> ADP + Phosphoenolpyruvate (R00200, EC 2.7.1.40). Catalysed by pyruvate kinase: CA265_18740.
Acetyl phosphate => Acetate. Acetyl phosphate + H2O <=> Acetate + Orthophosphate (R00317, EC 3.6.1.7). Catalysed by acylphosphatase: CA265_19050.
Acetate <=> Acetyl adenylate. ATP + Acetate <=> Diphosphate + Acetyl adenylate (R00316, EC 6.2.1.1). Catalysed by acetyl-CoA synthetase: CA265_16340.
Acetyl adenylate <=> Acetyl-CoA. Acetyl adenylate + CoA <=> AMP + Acetyl-CoA (R00236, EC 6.2.1.1). Catalysed by acetyl-CoA synthetase: CA265_16340.
Acetyl-CoA => Acetoacetyl-CoA. 2 Acetyl-CoA <=> CoA + Acetoacetyl-CoA (R00238, EC 2.3.1.9). Catalysed by acetyl-CoA C-acetyltransferase: CA265_06590.
Acetyl-CoA => Malonyl-CoA. ATP + Acetyl-CoA + HCO3- <=> ADP + Orthophosphate + Malonyl-CoA (R00742, EC 6.4.1.2). Catalysed by acetyl-CoA carboxylase, biotin carboxylase subunit: CA265_18365, CA265_02215; acetyl-CoA carboxylase carboxyl transferase subunit alpha: CA265_24715; acetyl-CoA carboxylase carboxyl transferase subunit beta: CA265_13145; acetyl-CoA carboxylase biotin carboxyl carrier protein: CA265_18360.
Acetyl-CoA => alpha-Isopropylmalate. alpha-Isopropylmalate + CoA <=> Acetyl-CoA + 3-Methyl-2-oxobutanoic acid + H2O (R01213, EC 2.3.3.13). Catalysed by 2-isopropylmalate synthase: CA265_15855.
(R)-Lactate <=> Pyruvate. (R)-Lactate + NAD+ <=> Pyruvate + NADH + H+ (R00704, EC 1.1.1.28). Catalysed by D-lactate dehydrogenase: CA265_10425.
Oxaloacetate <=> Phosphoenolpyruvate. ATP + Oxaloacetate <=> ADP + Phosphoenolpyruvate + CO2 (R00341, EC 4.1.1.49). Catalysed by phosphoenolpyruvate carboxykinase (ATP): CA265_23490.
Phosphoenolpyruvate => Pyruvate. Nucleoside triphosphate + Pyruvate <=> NDP + Phosphoenolpyruvate (R02320, EC 2.7.1.40). Catalysed by pyruvate kinase: CA265_18740.
(S)-Malate <=> Fumarate. (S)-Malate <=> Fumarate + H2O (R01082, EC 4.2.1.2). Catalysed by fumarate hydratase, class II: CA265_23855.
(S)-Malate <=> Oxaloacetate. (S)-Malate + FAD <=> Oxaloacetate + FADH2 (R01257, EC 1.1.5.4). Catalysed by malate dehydrogenase (quinone): CA265_17145.
(S)-Lactate => Pyruvate. (S)-Lactate + 2 Ferricytochrome c <=> Pyruvate + 2 Ferrocytochrome c + 2 H+ (R00196, EC 1.1.2.3). Catalysed by L-lactate dehydrogenase (cytochrome): CA265_08335.
Ethanol <=> Acetaldehyde. Ethanol + NADP+ <=> Acetaldehyde + NADPH + H+ (R00746, EC 1.1.1.2). Catalysed by alcohol dehydrogenase (NADP+): CA265_12760.
Acetaldehyde <=> Acetate. Acetaldehyde + NAD+ + H2O <=> Acetate + NADH + H+ (R00710, EC 1.2.1.3). Catalysed by aldehyde dehydrogenase (NAD+): CA265_21385.
Acetaldehyde <=> Acetate. Acetaldehyde + NADP+ + H2O <=> Acetate + NADPH + H+ (R00711, EC 1.2.1.-). Catalysed by aldehyde dehydrogenase: CA265_14635.
Ethanol <=> Acetaldehyde. Ethanol + NAD+ <=> Acetaldehyde + NADH + H+ (R00754, EC 1.1.1.1). Catalysed by S-(hydroxymethyl)glutathione dehydrogenase / alcohol dehydrogenase: CA265_12010.
(R)-S-Lactoylglutathione => (R)-Lactate. (R)-S-Lactoylglutathione + H2O <=> Glutathione + (R)-Lactate (R01736, EC 3.1.2.6). Catalysed by hydroxyacylglutathione hydrolase: CA265_19735, CA265_25095.
(R)-S-Lactoylglutathione <=> Methylglyoxal. (R)-S-Lactoylglutathione <=> Glutathione + Methylglyoxal (R02530, EC 4.4.1.5). Catalysed by lactoylglutathione lyase: CA265_06890, CA265_12250, CA265_17345, CA265_17370.

Name of this pathway: Pyruvate metabolism - Sphingobacteriaceae bacterium GW460-11-11-14-LB5
KEGG pathway sbx00620
Class: Metabolism > Carbohydrate metabolism

## Modules complete in this genome
Phosphate acetyltransferase-acetate kinase pathway, acetyl-CoA => acetate (M00579)
CAM (Crassulacean acid metabolism), dark (M00168)
Pyruvate oxidation, pyruvate => acetyl-CoA (M00307)
